Lipoprotein biosynthesis (diacylglyceryl transfer) in Deinococcus phoenicis

Class: Protein modification. Proteins placed by automatic annotation (unreviewed entries).

Member: phosphatidylglycerol--prolipoprotein diacylglyceryl transferase (EC 2.5.1.145). Genes: lgt (DEIPH_ctg139orf0060, A0A016QK34), lgt (DEIPH_ctg032orf0078, A0A016QPK6)
  L-cysteinyl-[prolipoprotein] + a 1,2-diacyl-sn-glycero-3-phospho-(1'-sn-glycerol) = an S-1,2-diacyl-sn-glyceryl-L-cysteinyl-[prolipoprotein] + sn-glycerol 1-phosphate + H(+) [RHEA:56712]
